Cysteine and methionine metabolism in Alteromonas macleodii (strain DSM 17117 / Deep ecotype)
Subsystem of Path2Models BMID000000141289, a genome-scale metabolic model of Alteromonas macleodii (strain DSM 17117 / Deep ecotype). It holds 28 reactions and 22 genes.
The model assigns no subsystems; reactions are grouped by the KEGG pathway of their KEGG reaction, so a group may be only a fragment of its pathway. Arrows are two-way because the pipeline did not curate directions.

reaction | equation | compartment | EC | gene rule | PMID
MNXR861_i: ATP:L-aspartate 4-phosphotransferase | ATP + L-aspartate(1-) ⇌ 4-phosphonato-L-aspartic acid(2-) + ADP | intracellular | 2.7.2.4 | MADE_1003960 or MADE_1015480 | -
MNXR832_i: L-Aspartate-4-semialdehyde:NADP+ oxidoreductase (phosphorylating) | H(+) + 4-phosphonato-L-aspartic acid(2-) + NADPH ⇌ L-aspartate 4-semialdehyde + NADP(+) + phosphate | intracellular | 1.2.1.11 | MADE_1011915 | -
MNXR3044_i: L-Homoserine:NAD+ oxidoreductase | H(+) + NADH(2-) + L-aspartate 4-semialdehyde ⇌ L-homoserine zwitterion + NAD(+) | intracellular | 1.1.1.3 | MADE_1015480 | -
MNXR3045_i: L-homoserine:NADP+ oxidoreductase | H(+) + L-aspartate 4-semialdehyde + NADPH ⇌ L-homoserine zwitterion + NADP(+) | intracellular | 1.1.1.3 | MADE_1015480 | -
MNXR3046_i: Acetyl-CoA:L-homoserine O-acetyltransferase | CoA + O-acetyl-L-homoserine zwitterion ⇌ acetyl-CoA(4-) + L-homoserine zwitterion | intracellular | 2.3.1.31 | MADE_1007010 | -
MNXR4808_i: acetyl-CoA:L-serine O-acetyltransferase | CoA + O-acetyl-L-serine zwitterion ⇌ acetyl-CoA(4-) + L-serine | intracellular | 2.3.1.30 | MADE_1000990 or MADE_1012925 | -
MNXR4815_i: L-Serine hydro-lyase | 2-aminoacrylic acid + H2O ⇌ L-serine | intracellular | 4.3.1.17 | MADE_1009860 | -
MNXR3051_i: Succinyl-CoA:L-homoserine O-succinyltransferase | CoA + O-succinyl-L-homoserinate(1-) ⇌ L-homoserine zwitterion + succinyl-CoA(5-) | intracellular | 2.3.1.46 | MADE_1006030 | -
MNXR55735_i: Methylthioadenosine methylthioribohydrolase | adenine + 5-S-methyl-5-thio-alpha-D-ribofuranose ⇌ 5'-S-methyl-5'-thioadenosine + H2O | intracellular | 3.2.2.16, 3.2.2.9 | MADE_1003935 or MADE_1011720 or MADE_1015805 | -
MNXR1361_i: L-cystathionine L-homocysteine-lyase (deaminating; pyruvate-forming) | H2O + L-cystathionine dizwitterion ⇌ homocysteine zwitterion + NH4(+) + pyruvate | intracellular | 4.4.1.8 | MADE_1015965 | -
MNXR3495_i: 5-Methyltetrahydrofolate:L-homocysteine S-methyltransferase | L-methionine zwitterion + (6S)-5,6,7,8-tetrahydrofolate ⇌ homocysteine zwitterion + 5-methyltetrahydrofolate(2-) | intracellular | 2.1.1.13, 2.1.1.14 | MADE_1006040 or MADE_1013595 | -
MNXR7613_i: 5-Methyltetrahydropteroyltri-L-glutamate:L-homocysteine S-methyltransferase | homocysteine zwitterion + 5-methyltetrahydropteroyltri-L-glutamate(4-) ⇌ tetrahydropteroyltri-L-glutamate(4-) + L-methionine zwitterion | intracellular | 2.1.1.14 | MADE_1013595 or MADE_1006040 | -
MNXR3487_i: ATP:L-methionine S-adenosyltransferase | H2O + ATP + L-methionine zwitterion ⇌ diphosphate(3-) + S-adenosyl-L-methionine + phosphate | intracellular | 2.5.1.6 | MADE_1004340 | -
MNXR59724_i: S-Adenosyl-L-methionine:DNA (cytosine-5-)-methyltransferase | H(+) + a DNA 5-methylcytosine + S-adenosyl-L-homocysteine ⇌ DNA-Cytosines + S-adenosyl-L-methionine | intracellular | 2.1.1.37 | MADE_1001405 | -
MNXR2929_i: S-Adenosyl-L-methionine:L-homocysteine S-methyltransferase | H(+) + S-adenosyl-L-homocysteine + L-methionine zwitterion ⇌ homocysteine zwitterion + S-adenosyl-L-methionine | intracellular | 2.1.1.-, 2.1.1.10 | MADE_1006040 or MADE_1013595 | -
MNXR578_i: S-Adenosyl-L-homocysteine hydrolase | S-adenosyl-L-homocysteine + H2O ⇌ homocysteine zwitterion + adenosine | intracellular | 3.3.1.1 | MADE_1016330 | -
MNXR30666_i: O-acetyl-L-homoserine:hydrogen sulfide S-(3-amino-3-carboxypropyl)transferase | O-acetyl-L-homoserine zwitterion + hydrogen sulfide ⇌ homocysteine zwitterion + acetate | intracellular | 2.5.1.49, 4.2.99.10, 4.2.99.8 | MADE_1013690 | -
MNXR30965_i: O3-acetyl-L-serine:hydrogen-sulfide 2-amino-2-carboxyethyltransferase | acetate + L-cysteine zwitterion ⇌ O-acetyl-L-serine zwitterion + hydrogen sulfide | intracellular | 2.5.1.47, 2.5.1.49, 2.5.1.65, 4.2.99.8 | MADE_1006415 or MADE_1010970 | -
MNXR32753_i: L-Cysteine hydrogen-sulfide-lyase (deaminating; pyruvate-forming) | H2O + L-cysteine zwitterion ⇌ H(+) + NH4(+) + pyruvate + hydrogen sulfide | intracellular | 4.1.99.1, 4.4.1.1, 4.4.1.8 | MADE_1015965 | -
MNXR1351_i: L-Cystine L-Cysteine-lyase (deaminating) | H2O + L-cystine zwitterion ⇌ NH4(+) + pyruvate + 3-disulfanyl-L-alanine zwitterion | intracellular | 4.4.1.1, 4.4.1.8 | MADE_1015965 | -
MNXR5885_i: 3-Mercaptopyruvate:cyanide sulfurtransferase | pyruvate + trioxidosulfanidosulfate(1-) ⇌ 3-mercaptopyruvate + HSO(3)(-) | intracellular | 2.8.1.2 | MADE_1010510 | -
MNXR1357_i: L-cysteine:2-oxoglutarate aminotransferase | 2-oxoglutarate + L-cysteine zwitterion ⇌ 3-mercaptopyruvate + glutamate(1-) | intracellular | 2.6.1.1 | MADE_1013705 | -
MNXR30967_i: L-Cysteine:2-oxoglutarate aminotransferase | 2-oxoglutarate + L-cysteine zwitterion ⇌ 3-mercaptopyruvate + L-glutamate | intracellular | 2.6.1.1, 2.6.1.3 | MADE_1013705 | -
MNXR31786_i: L-cysteate:2-oxoglutarate aminotransferase | 2-oxoglutarate + L-cysteate(1-) ⇌ 3-sulfonatopyruvate(2-) + L-glutamate | intracellular | 2.6.1.1 | MADE_1013705 | -
MNXR54915_i: 3-sulfino-L-alanine:2-oxoglutarate aminotransferase | 2-oxoglutarate + 3-sulfino-L-alanine ⇌ 3-sulfinyl-pyruvate + L-glutamate | intracellular | 2.6.1.-, 2.6.1.1 | MADE_1013705 | -
MNXR14935_i: O-acetyl-L-homoserine acetate-lyase (L-homocysteine forming) | H(+) + thioredoxin + trioxidosulfanidosulfate(1-) + O-acetyl-L-homoserine zwitterion ⇌ homocysteine zwitterion + thioredoxin disulfide + acetate + HSO(3)(-) | intracellular | 2.5.1.49 | MADE_1013690 | -
MNXR949_i: Trimethylaminoacetate:L-homosysteine S-methyltransferase | homocysteine zwitterion + betaine ⇌ N,N-dimethylglycine zwitterion + L-methionine zwitterion | intracellular | 2.1.1.5 | MADE_1006040 or MADE_1013595 | -
MNXR579_i: S-Adenosyl-L-homocysteine homocysteinylribohydrolase | adenine + S-(5-deoxy-D-ribos-5-yl)-L-homocysteine zwitterion ⇌ S-adenosyl-L-homocysteine + H2O | intracellular | 3.2.2.9 | MADE_1003935 or MADE_1011720 or MADE_1015805 | -

Genes: MADE_1003960, MADE_1015480, MADE_1011915, MADE_1003935, MADE_1011720, MADE_1015805, MADE_1006040, MADE_1013595, MADE_1015965, MADE_1004340, MADE_1016330, MADE_1001405, MADE_1006415, MADE_1010970, MADE_1000990, MADE_1012925, MADE_1009860, MADE_1013705, MADE_1010510, MADE_1007010, MADE_1006030, MADE_1013690